Organism: Ceratophyllum demersum
Source: MapMan bin assignment (PLAZA 5.0)

Genes assigned to this bin (2):
- CDE02G0727
- CDE08G1470

MapMan bin: Vesicle trafficking > endocytic trafficking > ESCRT-mediated sorting > ESCRT-III complex > component VPS20
Identifier: 22.4.1.3.1
Parent bin: Vesicle trafficking > endocytic trafficking > ESCRT-mediated sorting > ESCRT-III complex
